Pathway: One carbon pool by folate - Pantoea phytobeneficialis
KEGG pathway ppho00670
Organism: Pantoea phytobeneficialis (Prokaryotes > Bacteria > Enterobacteria > Pantoea)
The steps and any description are KEGG's general ones. This genome's genes are matched to them by orthology.
Class: Metabolism > Metabolism of cofactors and vitamins

## Betaine biosynthesis, choline => betaine (module M00555, complete in this genome)
(1) Choline => Betaine aldehyde. Choline + Acceptor <=> Betaine aldehyde + Reduced acceptor (R01025, EC 1.1.99.1). Catalysed by choline dehydrogenase: betA (CTZ24_09175).
(2) Betaine aldehyde => Betaine. Betaine aldehyde + NAD+ + H2O <=> Betaine + NADH + 2 H+ (R02565, EC 1.2.1.8). Catalysed by betaine-aldehyde dehydrogenase: CTZ24_09170. Alternatively: Betaine aldehyde + NADP+ + H2O <=> Betaine + NADPH + 2 H+ (R02566, EC 1.2.1.8). Catalysed by betaine-aldehyde dehydrogenase: CTZ24_09170.

## C1-unit interconversion, prokaryotes (module M00140, partly present)
(1) Tetrahydrofolate <=> 5,10-Methylenetetrahydrofolate. 5,10-Methylenetetrahydrofolate + Glycine + H2O <=> Tetrahydrofolate + L-Serine (R00945, EC 2.1.2.1). Catalysed by glycine hydroxymethyltransferase: CTZ24_13815.
(2) 5,10-Methylenetetrahydrofolate <=> 5,10-Methenyltetrahydrofolate. 5,10-Methylenetetrahydrofolate + NADP+ <=> 5,10-Methenyltetrahydrofolate + NADPH (R01220, EC 1.5.1.5). Catalysed by methylenetetrahydrofolate dehydrogenase (NADP+) / methenyltetrahydrofolate cyclohydrolase: CTZ24_05220.
(3) 5,10-Methenyltetrahydrofolate <=> 10-Formyltetrahydrofolate. 5,10-Methenyltetrahydrofolate + H2O <=> 10-Formyltetrahydrofolate + H+ (R01655, EC 3.5.4.9). Catalysed by methylenetetrahydrofolate dehydrogenase (NADP+) / methenyltetrahydrofolate cyclohydrolase: CTZ24_05220.
(4) 10-Formyltetrahydrofolate <=> Tetrahydrofolate. Reaction R00943. No gene is listed for this step.

## Further reactions
* L-Methionine => S-Adenosyl-L-methionine. Orthophosphate + Diphosphate + S-Adenosyl-L-methionine <=> ATP + L-Methionine + H2O (R00177, EC 2.5.1.6). Catalysed by S-adenosylmethionine synthetase: metK (CTZ24_12380).
* 5-Methyltetrahydrofolate <=> Tetrahydrofolate. 5-Methyltetrahydrofolate + L-Homocysteine <=> Tetrahydrofolate + L-Methionine (R00946, EC 2.1.1.13). Catalysed by 5-methyltetrahydrofolate--homocysteine methyltransferase: CTZ24_01265.
* Tetrahydrofolate <=> 5,10-Methylenetetrahydrofolate. [Protein]-S8-aminomethyldihydrolipoyllysine + Tetrahydrofolate <=> Dihydrolipoylprotein + 5,10-Methylenetetrahydrofolate + Ammonia (R04125, EC 2.1.2.10). Catalysed by glycine cleavage system T protein (aminomethyltransferase): gcvT (CTZ24_12555).
* 5,10-Methylenetetrahydrofolate <=> Dihydrofolate. dUMP + 5,10-Methylenetetrahydrofolate <=> Dihydrofolate + dTMP (R02101, EC 2.1.1.45). Catalysed by thymidylate synthase: CTZ24_12820.
* Dihydrofolate <=> Tetrahydrofolate. Tetrahydrofolate + NAD+ <=> Dihydrofolate + NADH + H+ (R00936, EC 1.5.1.3). Catalysed by dihydrofolate reductase: CTZ24_03320.
* Dihydrofolate <=> Tetrahydrofolate. Tetrahydrofolate + NADP+ <=> Dihydrofolate + NADPH + H+ (R00939, EC 1.5.1.3). Catalysed by dihydrofolate reductase: CTZ24_03320.
* 5,10-Methylenetetrahydrofolate => 5-Methyltetrahydrofolate. 5-Methyltetrahydrofolate + NAD+ <=> 5,10-Methylenetetrahydrofolate + NADH + H+ (R07168, EC 1.5.1.54). Catalysed by methylenetetrahydrofolate reductase (NADH): metF (CTZ24_19625).
* 5,10-Methenyltetrahydrofolate => Folinic acid. Folinic acid <=> 5,10-Methenyltetrahydrofolate + H2O (R02300, EC 2.1.2.10). Catalysed by glycine cleavage system T protein (aminomethyltransferase): gcvT.
* Folinic acid => 5,10-Methenyltetrahydrofolate. ATP + Folinic acid + H+ <=> ADP + Orthophosphate + 5,10-Methenyltetrahydrofolate (R02301, EC 6.3.3.2). Catalysed by 5-formyltetrahydrofolate cyclo-ligase: CTZ24_12510.
* 5,10-Methenyltetrahydrofolate => Tetrahydrofolate. 5'-Phosphoribosylglycinamide + 5,10-Methenyltetrahydrofolate + H2O <=> 5'-Phosphoribosyl-N-formylglycinamide + Tetrahydrofolate (R04326, EC 2.1.2.2). Catalysed by phosphoribosylglycinamide formyltransferase 1: CTZ24_14085.
* 10-Formyltetrahydrofolate => Tetrahydrofolate. 10-Formyltetrahydrofolate + H2O <=> Formate + Tetrahydrofolate (R00944, EC 3.5.1.10). Catalysed by formyltetrahydrofolate deformylase: purU (CTZ24_11090).
* 10-Formyltetrahydrofolate <=> Tetrahydrofolate. 10-Formyltetrahydrofolate + 5'-Phosphoribosylglycinamide <=> Tetrahydrofolate + 5'-Phosphoribosyl-N-formylglycinamide (R04325, EC 2.1.2.2). Catalysed by phosphoribosylglycinamide formyltransferase 1: CTZ24_14085.
* 10-Formyltetrahydrofolate <=> Tetrahydrofolate. 10-Formyltetrahydrofolate + 1-(5'-Phosphoribosyl)-5-amino-4-imidazolecarboxamide <=> Tetrahydrofolate + 1-(5'-Phosphoribosyl)-5-formamido-4-imidazolecarboxamide (R04560, EC 2.1.2.3). Catalysed by phosphoribosylaminoimidazolecarboxamide formyltransferase / IMP cyclohydrolase: purH (CTZ24_01225).
* L-Homocysteine => L-Methionine. S-Methyl-L-methionine + L-Homocysteine <=> 2 L-Methionine (R11063, EC 2.1.1.10). Catalysed by homocysteine S-methyltransferase: CTZ24_13415.
* Folate => Tetrahydrofolate. Tetrahydrofolate + 2 NAD+ <=> Folate + 2 NADH + 2 H+ (R00937, EC 1.5.1.3). Catalysed by dihydrofolate reductase: CTZ24_03320.
* Folate => Tetrahydrofolate. Tetrahydrofolate + 2 NADP+ <=> Folate + 2 NADPH + 2 H+ (R00940, EC 1.5.1.3). Catalysed by dihydrofolate reductase: CTZ24_03320.
* Folate <=> Dihydrofolate. Dihydrofolate + NAD+ <=> Folate + NADH + H+ (R02235, EC 1.5.1.3). Catalysed by dihydrofolate reductase: CTZ24_03320.
* Folate <=> Dihydrofolate. Dihydrofolate + NADP+ <=> Folate + NADPH + H+ (R02236, EC 1.5.1.3). Catalysed by dihydrofolate reductase: CTZ24_03320.

## Other genes on the map
* CTZ24_12565: glycine dehydrogenase (aminomethyl-transferring) [K00281; EC 1.4.4.2]
* lpdA (CTZ24_03615): dihydrolipoyl dehydrogenase [K00382; EC 1.8.1.4]
* gcvH (CTZ24_12560): glycine cleavage system protein H [K02437]

## Modules complete in this genome
* Tetrahydrofolate biosynthesis, GTP => THF (M00126)
* Betaine biosynthesis, choline => betaine (M00555)
* Glycine cleavage system (M00621)
